# Nucleocytoplasmic transport - Drosophila willistoni
KEGG pathway dwi03013
Organism: Drosophila willistoni (Eukaryotes > Animals > Insects > Diptera)
Genes are placed on KEGG's reference pathway by orthology. The organism may not use every step.
Class: Genetic Information Processing > Translation

Genes:
124460172: aladin [K14320]
6649291: aladin [K14320]
6642350: nucleoporin nup45 [K14321]
Gle1 (6638903): mRNA export factor Gle1 [K18723]
Dbp80 (6647929): DEAD-box helicase Dbp80 [K18655; EC 5.6.2.7]
Rae1 (6639765): protein Rae1 [K14298]
Nup98-96 (6651247): nuclear pore complex protein Nup98-Nup96 [K14297]
Nup214 (6639672): nuclear pore complex protein Nup214 [K14317]
mbo (6651485): nuclear pore complex protein Nup88 [K14318]
Nup358 (6646946): E3 SUMO-protein ligase RanBP2 [K12172; EC 2.3.2.-]
26529727: ran GTPase-activating protein [K14319]
RanGAP (6643981): ran GTPase-activating protein [K14319]
lwr (6644049): SUMO-conjugating enzyme UBC9-B [K10577]
Sumo (6643616): small ubiquitin-related modifier 3 [K12160]
6648942: small ubiquitin-related modifier 3 [K12160]
Nup160 (6642005): nuclear pore complex protein Nup160 homolog [K14303]
Nup75 (6638209): nuclear pore complex protein Nup75 [K14304]
Sec13 (6649648): protein SEC13 homolog [K14004]
Nup107 (6643879): nuclear pore complex protein Nup107 [K14301]
Nup133 (6649839): nuclear pore complex protein Nup133 [K14300]
Nup44A (6640011): nucleoporin seh1 [K14299]
Nup43 (6648208): nucleoporin Nup43 [K14305]
Nup37 (6650165): nucleoporin Nup37 [K14302]
Elys (6641093): protein ELYS homolog isoform X1 [K25129]
Nup62 (6640403): nuclear pore glycoprotein p62 [K14306]
Nup58 (6648122): nuclear pore complex protein Nup58 [K14307]
Nup54 (6638380): probable nucleoporin Nup54 [K14308]
Nup205 (6644808): nuclear pore complex protein Nup205 [K14310]
Nup188 (6640436): nucleoporin Nup188 [K14311]
Nup154 (6641850): nuclear pore complex protein Nup154 [K14312]
6649103: nuclear pore complex protein Nup93-1 [K14309]
Nup93-2 (6649749): nuclear pore complex protein Nup93-1 [K14309]
Nup35 (6648889): nucleoporin Nup35 [K14313]
Ndc1 (6649693): nucleoporin Ndc1 [K14315]
Gp210 (6640258): nuclear pore membrane glycoprotein 210 [K14314]
6647531: nuclear pore complex protein DDB_G0274915 [K14316]
Kr-h2 (6642630): Krueppel homolog 2 [K20724]
Mgtor (6640328): nucleoprotein TPR [K09291]
Nup50 (6652108): nuclear pore complex protein Nup50 [K14295]
Nup153 (6648870): nuclear pore complex protein Nup153 isoform X2 [K14296]
26529034: importin subunit alpha [K15043]
Pen (6651777): importin subunit alpha [K15043]
6652143: importin subunit alpha [K15043]
6652440: importin subunit alpha [K15043]
Kap-alpha3 (6650506): importin subunit alpha-4 [K23583]
6639049: importin subunit alpha-7 [K15042]
6641119: importin subunit beta [K14293]
Fs(2)Ket (6641998): importin subunit beta [K14293]
6644602: importin subunit beta [K14293]
6638911: transportin-1 [K18752]
Tnpo-SR (6644320): transportin-3 [K15436]
124460539: importin-4-like [K20221]
124460541: importin-4-like [K20221]
124460871: uncharacterized protein LOC124460871 [K20221]
124461470: importin-4-like [K20221]
124461474: importin-4-like [K20221]
124462035: importin-4-like [K20221]
124462037: importin-4-like [K20221]
6643191: importin-4 [K20221]
6643541: importin-4 [K20221]
6652971: importin-4 [K20221]
Karybeta3 (6647628): importin-5 [K20222]
msk (6643153): importin-7 [K20223]
Ipo9 (6646884): importin-9 [K20224]
Impbeta11 (6646199): importin-11 [K25201]
cdm (6647601): importin-13 [K25202]
Snup (26529413): snurportin-1 [K13151]
6645103: ras-interacting protein RIP3 [K13151]
emb (6651791): exportin-1 [K14290]
Cse1 (6643582): exportin-2 [K18423]
Ranbp21 (6641092): exportin-5 [K14289]
ebo (6648421): exportin-6 isoform X2 [K25204]
Ranbp16 (6644475): ran-binding protein 16 [K18460]
111518523: GTP-binding nuclear protein Ran-like [K07936]
6641802: GTP-binding nuclear protein Ran [K07936]
Ran (6652980): GTP-binding nuclear protein Ran [K07936]
eEF1alpha1 (6643278): elongation factor 1-alpha 1 [K03231]
eEF1alpha2 (6648168): elongation factor 1-alpha 2 [K03231]
Phax (6652425): phosphorylated adapter RNA export protein [K14291]
111519280: nuclear cap-binding protein subunit 1-like [K12882]
Cbp80 (6648394): nuclear cap-binding protein subunit 1 [K12882]
Cbp20 (6647606): nuclear cap-binding protein subunit 2 [K12883]
Nmd3 (6653031): 60S ribosomal export protein NMD3 [K07562]
tsu (6652287): RNA-binding protein 8A [K12876]
mago (6638408): protein mago nashi [K12877]
btz (6647022): LOW QUALITY PROTEIN: protein CASC3 [K14323]
6650121: eukaryotic initiation factor 4A-III [K13025; EC 5.6.2.7]
Acn (6643845): apoptotic chromatin condensation inducer in the nucleus [K12875]
Bin1 (6650442): histone deacetylase complex subunit SAP18 [K14324]
RnpS1 (6647868): RNA-binding protein with serine-rich domain 1 isoform X1 [K14325]
Pnn (6651649): pinin [K13114]
Ref1 (6650510): THO complex subunit 4 [K12881]
Upf1 (6648598): regulator of nonsense transcripts 1 homolog [K14326; EC 5.6.2.5, 5.6.2.3]
Upf2 (6648416): regulator of nonsense transcripts 2 [K14327]
Upf3 (6641012): regulator of nonsense transcripts 3B [K14328]
6643245: nuclear RNA export factor 1 [K14284]
sbr (6644529): nuclear RNA export factor 1 [K14284]
Nxt1 (6652230): NTF2-related export protein [K14285]
Hel25E (6642524): ATP-dependent RNA helicase WM6 [K12812; EC 5.6.2.7]
6648716: ATP-dependent RNA helicase WM6 [K12812; EC 5.6.2.7]
Srrm1 (6639161): serine/arginine repetitive matrix protein 1 [K13171]
Pym (26529650): partner of Y14 and mago [K14294]
6637704: partner of Y14 and mago-like [K14294]
6645573: partner of Y14 and mago [K14294]
6645581: LOW QUALITY PROTEIN: partner of Y14 and mago [K14294]
Hpr1 (6649814): THO complex subunit 1 [K12878]
tho2 (6641916): THO complex subunit 2 [K12879]
thoc5 (6640976): THO complex subunit 5 [K13174]
thoc6 (6645209): THO complex subunit 6 [K13175]
thoc7 (6638882): THO complex protein 7 [K13176]
tex (6647352): THO complex subunit 3 [K12880]
